L-isoleucine biosynthesis in Halomonas organivorans

Class: Amino-acid biosynthesis. Proteins placed by automatic annotation (unreviewed entries).

Sub-pathway: 2-oxobutanoate from L-threonine
Step 1 of 1: threonine ammonia-lyase (EC 4.3.1.19). Genes: ilvA (FHR96_003960, A0A7W5C1S3)
  L-threonine = 2-oxobutanoate + NH4(+) [RHEA:22108]

Sub-pathway: L-isoleucine from 2-oxobutanoate
Step 1 of 4: acetolactate synthase (EC 2.2.1.6). Genes: FHR96_004500 (A0A7W5C2D2), FHR96_004501 (A0A7W5C4G6)
  2 pyruvate + H(+) = (2S)-2-acetolactate + CO2 [RHEA:25249]
Step 2 of 4: ketol-acid reductoisomerase (NADP(+)) (EC 1.1.1.86); ketol-acid reductoisomerase [NAD(P)(+)] (EC 1.1.1.383). Genes: ilvC (FHR96_004498, A0A7W5C2A2)
  (2R)-2,3-dihydroxy-3-methylbutanoate + NADP(+) = (2S)-2-acetolactate + NADPH + H(+) [RHEA:22068]
  (2R,3R)-2,3-dihydroxy-3-methylpentanoate + NADP(+) = (S)-2-ethyl-2-hydroxy-3-oxobutanoate + NADPH + H(+) [RHEA:13493]
Step 3 of 4: dihydroxy-acid dehydratase (EC 4.2.1.9). Genes: ilvD (FHR96_004241, A0A7W5C1T3), ilvD (FHR96_000097, A0A7W5G4E1)
  (2R)-2,3-dihydroxy-3-methylbutanoate = 3-methyl-2-oxobutanoate + H2O [RHEA:24809]
  (2R,3R)-2,3-dihydroxy-3-methylpentanoate = (S)-3-methyl-2-oxopentanoate + H2O [RHEA:27694]
Step 4 of 4: branched-chain-amino-acid transaminase (EC 2.6.1.42). Genes: ilvE (FHR96_000624, A0A7W5BV86)
  L-leucine + 2-oxoglutarate = 4-methyl-2-oxopentanoate + L-glutamate [RHEA:18321]
  L-isoleucine + 2-oxoglutarate = (S)-3-methyl-2-oxopentanoate + L-glutamate [RHEA:24801]
  L-valine + 2-oxoglutarate = 3-methyl-2-oxobutanoate + L-glutamate [RHEA:24813]
Step 4 of 4: branched-chain-amino-acid transaminase (EC 2.6.1.42). Genes: FHR96_000365 (A0A7W5G3X1)
  L-valine + 2-oxoglutarate = 3-methyl-2-oxobutanoate + L-glutamate [RHEA:24813]
  L-isoleucine + 2-oxoglutarate = (S)-3-methyl-2-oxopentanoate + L-glutamate [RHEA:24801]
  L-leucine + 2-oxoglutarate = 4-methyl-2-oxopentanoate + L-glutamate [RHEA:18321]
